Valine, leucine and isoleucine degradation in Balneatrix alpica DSM 16621
Subsystem of EMBL GEMs Balneatrix alpica DSM 16621, a genome-scale metabolic model of Balneatrix alpica DSM 16621. It holds 4 reactions and 2 genes.
The model file names no subsystems; reactions are grouped by the subsystem or pathway that their identifiers have in BiGG, VMH, KEGG or MetaCyc, so a group may be only a fragment of its pathway.

- H2O + 2-Methylprop-2-enoyl-CoA → (S)-3-Hydroxyisobutyryl-CoA in the cytosol. 3-hydroxyacyl-CoA dehydratase (3-hydroxyisobutyryl-CoA) (mitochondria) (EC 4.2.1.17), no gene assigned.
- H2O + Trans-2-Methylbut-2-enoyl-CoA ⇌ (S)-3-Hydroxy-2-methylbutyryl-CoA in the cytosol. 2 Methylprop 2 enoyl CoA  2 Methylbut 2 enoyl CoA (EC 4.2.1.17), encoded by WP_027312748.1.
- Nicotinamide adenine dinucleotide + (S)-3-Hydroxy-2-methylbutyryl-CoA ⇌ H+ + Nicotinamide adenine dinucleotide - reduced + 2-Methyl-3-acetoacetyl-CoA in the cytosol. 3 hydroxyacyl CoA dehydrogenase  2 Methylacetoacetyl CoA (EC 1.1.1.35), no gene assigned.
- Coenzyme A + 2-Methyl-3-acetoacetyl-CoA → Acetyl-CoA + Propanoyl-CoA in the cytosol. 2-Methylacetyl-CoA thiolase (EC 2.3.1.9), encoded by WP_027312072.1.